A KEGG organism pathway
Organism: Lactobacillus gasseri ATCC 33323 (Prokaryotes > Bacteria > Bacilli > Lactobacillus)
Projected from a reference pathway through KEGG orthologs, so not all of it need apply to this organism.

Reactions
* D-Alanine + (DAG)1 (Glc)2 (GlcNAc)1 (Gro)2 (*)1 (P)2 => (Ala)1 (DAG)1 (Glc)2 (GlcNAc)1 (Gro)2 (*)1 (P)2. ATP + D-Alanine + G13185 <=> AMP + Diphosphate + G13186 (R12812, EC 6.1.1.13). Catalysed by D-alanine--poly(phosphoribitol) ligase subunit 1: LGAS_1818; membrane protein involved in D-alanine export: LGAS_1817; D-alanine transfer protein: LGAS_1815; D-alanine--poly(phosphoribitol) ligase subunit 2: LGAS_1816.
* D-Alanine + (DAG)1 (Gal)2 (Glc)1 (Gro)2 (*)1 (P)2 => (Ala)1 (DAG)1 (Gal)2 (Glc)1 (Gro)2 (*)1 (P)2. ATP + D-Alanine + G13192 <=> AMP + Diphosphate + G13193 (R12904, EC 6.1.1.13). Catalysed by D-alanine--poly(phosphoribitol) ligase subunit 1: LGAS_1818; membrane protein involved in D-alanine export: LGAS_1817; D-alanine transfer protein: LGAS_1815; D-alanine--poly(phosphoribitol) ligase subunit 2: LGAS_1816.
* UDP-N-acetyl-D-glucosamine + di-trans,poly-cis-Undecaprenyl phosphate => N-Acetyl-alpha-D-glucosaminyl-diphospho-ditrans,octacis-undecaprenol. UDP-N-acetyl-D-glucosamine + di-trans,poly-cis-Undecaprenyl phosphate <=> N-Acetyl-alpha-D-glucosaminyl-diphospho-ditrans,octacis-undecaprenol + UMP (R12859, EC 2.7.8.33). Catalysed by UDP-GlcNAc:undecaprenyl-phosphate/decaprenyl-phosphate GlcNAc-1-phosphate transferase: LGAS_1336.
* N-Acetyl-alpha-D-glucosaminyl-diphospho-ditrans,octacis-undecaprenol + UDP-N-acetyl-D-mannosamine => N-Acetyl-beta-D-mannosaminyl-(1->4)-N-acetyl-alpha-D-glucosaminyl-diphospho-ditrans,octacis-undecaprenol. UDP-N-acetyl-D-mannosamine + N-Acetyl-alpha-D-glucosaminyl-diphospho-ditrans,octacis-undecaprenol <=> N-Acetyl-beta-D-mannosaminyl-(1->4)-N-acetyl-alpha-D-glucosaminyl-diphospho-ditrans,octacis-undecaprenol + UDP (R06129, EC 2.4.1.187). Catalysed by N-acetylglucosaminyldiphosphoundecaprenol N-acetyl-beta-D-mannosaminyltransferase: LGAS_1531.
* D-Alanine + alpha-Glycosylated WTA => (Ala)1 (Glc)1 (GlcNAc)1 (Gro)2 (ManNAc)1 (*)1 (P)2 (PP-Und)1. ATP + D-Alanine + alpha-Glycosylated WTA <=> AMP + Diphosphate + G13180 (R12863, EC 6.1.1.13). Catalysed by D-alanine--poly(phosphoribitol) ligase subunit 1: LGAS_1818; membrane protein involved in D-alanine export: LGAS_1817; D-alanine transfer protein: LGAS_1815; D-alanine--poly(phosphoribitol) ligase subunit 2: LGAS_1816.
* D-Alanine + beta-Glycosylated WTA => (Ala)1 (Glc)1 (GlcNAc)1 (Gro)1 (ManNAc)1 (Rib-ol)2 (*)1 (P)3 (PP-Und)1. ATP + D-Alanine + beta-Glycosylated WTA <=> AMP + Diphosphate + G13171 (R12867, EC 6.1.1.13). Catalysed by D-alanine--poly(phosphoribitol) ligase subunit 1: LGAS_1818; membrane protein involved in D-alanine export: LGAS_1817; D-alanine transfer protein: LGAS_1815; D-alanine--poly(phosphoribitol) ligase subunit 2: LGAS_1816.
* D-Alanine + alpha-O-GlcNAcylated WTA => (Ala)1 (GlcNAc)2 (Gro)2 (ManNAc)1 (Rib-ol)1 (*)1 (P)3 (PP-Und)1. ATP + D-Alanine + alpha-O-GlcNAcylated WTA <=> AMP + Diphosphate + G13175 (R12871, EC 6.1.1.13). Catalysed by D-alanine--poly(phosphoribitol) ligase subunit 1: LGAS_1818; membrane protein involved in D-alanine export: LGAS_1817; D-alanine transfer protein: LGAS_1815; D-alanine--poly(phosphoribitol) ligase subunit 2: LGAS_1816.
* D-Alanine + beta-O-GlcNAcylated WTA => (Ala)1 (GlcNAc)2 (Gro)2 (ManNAc)1 (Rib-ol)1 (*)1 (P)3 (PP-Und)1. ATP + D-Alanine + beta-O-GlcNAcylated WTA <=> AMP + Diphosphate + G13177 (R12873, EC 6.1.1.13). Catalysed by D-alanine--poly(phosphoribitol) ligase subunit 1: LGAS_1818; membrane protein involved in D-alanine export: LGAS_1817; D-alanine transfer protein: LGAS_1815; D-alanine--poly(phosphoribitol) ligase subunit 2: LGAS_1816.
* D-Alanine + (GlcNAc)2 (Gro)2 (ManNAc)1 (Rib-ol)1 (*)1 (P)3 (PP-Und)1 => (Ala)1 (GlcNAc)2 (Gro)2 (ManNAc)1 (Rib-ol)1 (*)1 (P)3 (PP-Und)1. ATP + D-Alanine + G13178 <=> AMP + Diphosphate + G13179 (R12875, EC 6.1.1.13). Catalysed by D-alanine--poly(phosphoribitol) ligase subunit 1: LGAS_1818; membrane protein involved in D-alanine export: LGAS_1817; D-alanine transfer protein: LGAS_1815; D-alanine--poly(phosphoribitol) ligase subunit 2: LGAS_1816.
* Phosphatidylglycerol + Glc2-DAG => GroP-Glc2DAG. Phosphatidylglycerol + Glc2-DAG <=> 1,2-Diacyl-sn-glycerol + GroP-Glc2DAG (R12900, EC 2.7.8.20). Catalysed by lipoteichoic acid synthase: LGAS_1259, LGAS_1586.
* Phosphatidylglycerol + GroP-Glc2DAG => Polyglycerolphosphate lipoteichoic acid. n Phosphatidylglycerol + GroP-Glc2DAG <=> n 1,2-Diacyl-sn-glycerol + Polyglycerolphosphate lipoteichoic acid (R12901). Catalysed by lipoteichoic acid synthase: LGAS_1259, LGAS_1586.
* UDP-D-glucose + 1,2-Diacyl-sn-glycerol => alpha-Glc-DAG. UDP-D-glucose + 1,2-Diacyl-sn-glycerol <=> UDP + alpha-Glc-DAG (R12902, EC 2.4.1.337). Catalysed by 1,2-diacylglycerol 3-alpha-glucosyltransferase: LGAS_1589.
* UDP-D-galactose + alpha-Glc-DAG => GalGlc-DAG. UDP-D-galactose + alpha-Glc-DAG <=> UDP + GalGlc-DAG (R12903, EC 2.4.1.-). Catalysed by 1,2-diacylglycerol-3-alpha-glucose alpha-1,2-galactosyltransferase: LGAS_1588.
* Phosphatidylglycerol + GroP-Gal-Glc-DAG => Polyglycerolphosphate lipoteichoic acid. n Phosphatidylglycerol + GroP-Gal-Glc-DAG <=> n 1,2-Diacyl-sn-glycerol + Polyglycerolphosphate lipoteichoic acid (R12813). Catalysed by lipoteichoic acid synthase: LGAS_1259, LGAS_1586.

Other genes on the map
* LGAS_0174: Transcriptional regulator [K01005; EC 2.7.8.-]
* LGAS_1157: Transcriptional regulator [K01005; EC 2.7.8.-]
* LGAS_1715: Transcriptional regulator [K01005; EC 2.7.8.-]

This pathway is Teichoic acid biosynthesis - Lactobacillus gasseri ATCC 33323.
KEGG pathway lga00552
Class: Metabolism > Glycan biosynthesis and metabolism

Teichoic acids (TAs) are a class of cell surface glycopolymers found in the cell wall of Gram-positive bacteria. They are anionic polymers consisting of glycerol phosphate (GroP) or ribitol phosphate (RboP) repeat units linked by phosphodiester bonds. There are two types of teichoic acids: wall teichoic acid (WTA), which is attached to peptidoglycan by a disaccharide linkage unit, and lipoteichoic acid (LTA), which is attached to the plasma membrane by the Glc-DAG anchor. The repat units of both WTA and LTA may further be modified by glycosyl residues and/or D-alanine esters, generating structural variations.
